Organism: Eubacterium callanderi. Proteins placed by automatic annotation (unreviewed entries).

Member: cysteine desulfurase (EC 2.8.1.7). Genes: iscS (ELI_3747, E3GG98)
  (sulfur carrier)-H + L-cysteine = (sulfur carrier)-SH + L-alanine [RHEA:43892]

Pathway: iron-sulfur cluster biosynthesis (cofactor biosynthesis) in Eubacterium callanderi.
